Path2Models BMID000000141856: Starch and sucrose metabolism
Organism: Brachypodium distachyon
33 reactions and 125 genes.
The model assigns no subsystems; reactions are grouped by the KEGG pathway of their KEGG reaction, so a group may be only a fragment of its pathway. Arrows are two-way because the pipeline did not curate directions.

reaction | equation | compartment | EC | gene rule | PMID
Pectin pectylhydrolase | H2O + a pectin <-> methanol + Pectate | intracellular | 3.1.1.11 | LOC100824585 or LOC100825667 or LOC100826837 or LOC100831627 or LOC100831836 or LOC100831935 or LOC100835862 or LOC100837556 or LOC100843486 or LOC100845585 | -
Sucrose 6-phosphate fructohydrolase | H2O + Sucrose 6-phosphate <-> beta-D-fructofuranose + alpha-D-glucose 6-phosphate(2-) | intracellular | 3.2.1.26, 3.2.1.- | LOC100821731 or LOC100826413 or LOC100829891 or LOC100830484 or LOC100837729 or LOC100838542 or LOC100839920 or LOC100845254 | -
alpha-D-Glucose 6-phosphate ketol-isomerase | beta-D-fructofuranose 6-phosphate(2-) <-> alpha-D-glucose 6-phosphate(2-) | intracellular | 5.3.1.9 | LOC100821500 or LOC100828035 | -
alpha-D-Glucose 1-phosphate 1,6-phosphomutase | alpha-D-glucose 6-phosphate(2-) <-> alpha-D-glucose 1-phosphate(2-) | intracellular | 5.4.2.10, 5.4.2.2, 5.4.2.5, 5.4.2.6, 5.4.2.8 | LOC100838190 or LOC100841901 | -
UTP:alpha-D-glucose-1-phosphate uridylyltransferase | H(+) + diphosphate(3-) + UDP-D-glucose(2-) <-> H(+) + UTP (3-) + alpha-D-glucose 1-phosphate(2-) | intracellular | 2.7.7.9 | LOC100829721 or LOC100830469 | -
ATP:alpha-D-glucose-1-phosphate adenylyltransferase | H(+) + ATP + alpha-D-glucose 1-phosphate(2-) <-> diphosphate(3-) + ADP-D-glucose | intracellular | 2.7.7.27 | LOC100824186 or LOC100830583 or LOC100832788 or LOC100837929 or LOC100839765 | -
ADP-glucose:1,4-alpha-D-glucan 4-alpha-D-glucosyltransferase | linear maltodextrin + ADP <-> ADP-D-glucose + linear maltodextrin | intracellular | 2.4.1.21 | LOC100822651 or LOC100826095 or LOC100834221 or LOC100835372 | -
1,4-alpha-D-Glucan:1,4-alpha-D-glucan 6-alpha-D-(1,4-alpha-D-glucano)-transferase | linear maltodextrin <-> starch | intracellular | 2.4.1.18 | LOC100831694 or LOC100841615 or LOC100841966 | -
1,4-alpha-D-Glucan maltohydrolase | maltose + linear maltodextrin <-> starch | intracellular | 3.2.1.2 | LOC100827802 or LOC100835267 | -
1,4-alpha-D-Glucan glucanohydrolase | starch <-> starch + H2O | intracellular | 3.2.1.1 | LOC100830032 or LOC100835083 | -
1,4-alpha-D-Glucan:orthophosphate alpha-D-glucosyltransferase | linear maltodextrin + alpha-D-glucose 1-phosphate(2-) <-> starch + phosphate | intracellular | 2.4.1.1 | LOC100827967 or LOC100828538 | -
R09995 | alpha,alpha-trehalose <-> starch | intracellular | - | LOC100831289 or LOC100845703 | -
1,4-alpha-D-Glucan:1,4-alpha-D-glucan 4-alpha-D-glycosyltransferase | maltose <-> D-glucopyranose + linear maltodextrin | intracellular | 2.4.1.25 | LOC100839794 or LOC100845971 or LOC100822109 or LOC100824447 | -
alpha,alpha-trehalose glucohydrolase | alpha,alpha-trehalose + H2O <-> 2 D-glucopyranose | intracellular | 3.2.1.28 | LOC100843476 | -
ATP:alpha-D-glucose 6-phosphotransferase | H(+) + alpha-D-glucose 6-phosphate(2-) + ADP <-> ATP + alpha-D-glucose | intracellular | 2.7.1.1, 2.7.1.2 | LOC100823060 or LOC100824391 or LOC100826327 or LOC100830315 or LOC100832143 or LOC100835291 or LOC100837243 or LOC100838090 or LOC100844559 | -
sucrose alpha-glucohydrolase | sucrose + H2O <-> beta-D-fructofuranose + alpha-D-glucose | intracellular | 3.2.1.20, 3.2.1.21, 3.2.1.22, 3.2.1.26, 3.2.1.48 | LOC100822109 or LOC100824447 or LOC100821731 or LOC100826413 or LOC100829891 or LOC100830484 or LOC100837729 or LOC100838542 or LOC100839920 or LOC100845254 | -
D-Glucoside glucohydrolase | H2O + D-glucoside <-> a primary alcohol + alpha-D-glucose | intracellular | 3.2.1.21 | LOC100821583 or LOC100822045 or LOC100822901 or LOC100822927 or LOC100824235 or LOC100825601 or LOC100830130 or LOC100838973 or LOC100839264 or LOC100839571 or LOC100840604 or LOC100844073 or LOC100846247 | -
maltose glucohydrolase | maltose + H2O <-> 2 alpha-D-glucose | intracellular | 3.2.1.20 | LOC100822109 or LOC100824447 or LOC100839794 or LOC100845971 | -
alpha-D-Glucose 6-phosphate phosphohydrolase | H2O + alpha-D-glucose 6-phosphate(2-) <-> phosphate + alpha-D-glucose | intracellular | 3.1.3.9 | LOC100823060 or LOC100824391 or LOC100826327 or LOC100830315 or LOC100832143 or LOC100835291 or LOC100837243 or LOC100838090 or LOC100844559 | -
ATP:D-fructose 6-phosphotransferase | H(+) + ADP + beta-D-fructofuranose 6-phosphate(2-) <-> beta-D-fructofuranose + ATP | intracellular | 2.7.1.1, 2.7.1.4 | LOC100823060 or LOC100824391 or LOC100826327 or LOC100830315 or LOC100832143 or LOC100835291 or LOC100837243 or LOC100838090 or LOC100844559 or LOC100831015 or LOC100836360 or LOC100837463 | -
UDP-glucose:D-fructose 2-alpha-D-glucosyltransferase | H(+) + sucrose + UDP <-> beta-D-fructofuranose + UDP-D-glucose(2-) | intracellular | 2.4.1.13 | LOC100820943 or LOC100821418 or LOC100836007 or LOC100839938 or LOC100840503 or LOC100841916 | -
UDP-glucose:NAD+ 6-oxidoreductase | H2O + UDP-D-glucose(2-) + 2 NAD(+) <-> 3 H(+) + 2 NADH(2-) + UDP-alpha-D-glucuronate(3-) | intracellular | 1.1.1.22 | LOC100833535 or LOC100840467 or LOC100841376 | -
UDP-glucuronate 4-epimerase | UDP-alpha-D-galacturonate <-> UDP-alpha-D-glucuronate(3-) | intracellular | 5.1.3.6 | LOC100822749 or LOC100838631 or LOC100838738 | -
UDP-D-glucuronate carboxy-lyase (UDP-D-xylose-forming) | H(+) + UDP-alpha-D-glucuronate(3-) <-> CO(2) + UDP-alpha-D-xylose | intracellular | 4.1.1.35 | LOC100832847 | -
UDP-D-xylose:1,4-beta-D-xylan 4-beta-D-xylosyltransferase | UDP + 1,4-beta-D-Xylan <-> UDP-alpha-D-xylose + 1,4-beta-D-Xylan | intracellular | 2.4.2.24 | LOC100845417 | -
D-xylose xylohydrolase | H2O + 1,4-beta-D-Xylan <-> D-xylose + 1,4-beta-D-Xylan | intracellular | 3.2.1.37 | LOC100820868 | -
UDP-glucose:D-fructose-6-phosphate 2-alpha-D-glucosyltransferase | H(+) + sucrose 6(F)-phosphate(2-) + UDP <-> UDP-D-glucose(2-) + beta-D-fructofuranose 6-phosphate(2-) | intracellular | 2.4.1.14 | LOC100825323 or LOC100828234 or LOC100843974 or LOC100844859 | -
UDPglucose:D-glucose-6-phosphate 1-alpha-D-glucosyltransferase | H(+) + UDP + alpha,alpha-trehalose 6-phosphate(2-) <-> alpha-D-glucose 6-phosphate(2-) + UDP-D-glucose(2-) | intracellular | 2.4.1.15 | LOC100820838 or LOC100821815 or LOC100824241 or LOC100826807 or LOC100828278 or LOC100829189 or LOC100836339 or LOC100841352 or LOC100844084 | -
UDP-D-galacturonate:1,4-alpha-poly-D-galacturonate 4-alpha-D-galacturonosyltransferase | UDP + a pectin <-> UDP-alpha-D-galacturonate | intracellular | 2.4.1.43 | LOC100821359 or LOC100823014 or LOC100823625 or LOC100824812 or LOC100825154 or LOC100828117 or LOC100828240 or LOC100830843 or LOC100831467 or LOC100833615 or LOC100836721 | -
Trehalose-6-phosphate phosphohydrolase | H2O + alpha,alpha-trehalose 6-phosphate(2-) <-> alpha,alpha-trehalose + phosphate | intracellular | 3.1.3.12 | LOC100820838 or LOC100821815 or LOC100824241 or LOC100824359 or LOC100826238 or LOC100826807 or LOC100828278 or LOC100828724 or LOC100829189 or LOC100834071 or LOC100836339 or LOC100836365 or LOC100839839 or LOC100840978 or LOC100841352 or LOC100841489 or LOC100843888 or LOC100844084 | -
1,4-beta-D-Glucan glucohydrolase | H2O + Cellulose <-> beta-D-glucose + Cellulose | intracellular | 3.2.1.21 | LOC100821583 or LOC100822045 or LOC100822901 or LOC100822927 or LOC100824235 or LOC100825601 or LOC100830130 or LOC100838973 or LOC100839264 or LOC100839571 or LOC100840604 or LOC100844073 or LOC100846247 | -
cellobiose glucohydrolase | H2O + cellobiose <-> 2 beta-D-glucose | intracellular | 3.2.1.21 | LOC100821583 or LOC100822045 or LOC100822901 or LOC100822927 or LOC100824235 or LOC100825601 or LOC100830130 or LOC100838973 or LOC100839264 or LOC100839571 or LOC100840604 or LOC100844073 or LOC100846247 | -
1,4-(1,3;1,4)-beta-D-Glucan 4-glucanohydrolase | H2O + Cellulose <-> cellobiose + Cellulose | intracellular | 3.2.1.4, 3.2.1.91 | LOC100835453 or LOC100838698 or LOC100842910 | -